Inositol phosphate metabolism - Scheffersomyces stipitis
KEGG pathway pic00562
Organism: Scheffersomyces stipitis (Eukaryotes > Fungi > Ascomycetes > Pichiomycetes)
Genes are placed on KEGG's reference pathway by orthology. The organism may not use every step.
Class: Metabolism > Carbohydrate metabolism

[Reactions]
* 1-Phosphatidyl-D-myo-inositol => 1-Phosphatidyl-1D-myo-inositol 4-phosphate. ATP + 1-Phosphatidyl-D-myo-inositol <=> ADP + 1-Phosphatidyl-1D-myo-inositol 4-phosphate (R03361, EC 2.7.1.67). Catalysed by phosphatidylinositol 4-kinase A: STT4 (PICST_79239).
* 1-Phosphatidyl-D-myo-inositol => 1-Phosphatidyl-1D-myo-inositol 3-phosphate. ATP + 1-Phosphatidyl-D-myo-inositol <=> ADP + 1-Phosphatidyl-1D-myo-inositol 3-phosphate (R03362, EC 2.7.1.137). Catalysed by phosphatidylinositol 3-kinase: VPS34 (PICST_42745).
* 1-Phosphatidyl-1D-myo-inositol 3,5-bisphosphate => 1-Phosphatidyl-1D-myo-inositol 5-phosphate. 1-Phosphatidyl-1D-myo-inositol 3,5-bisphosphate + H2O <=> 1-Phosphatidyl-1D-myo-inositol 5-phosphate + Orthophosphate (R10928, EC 3.1.3.95). Catalysed by myotubularin-related protein 6/7/8: YMR1 (PICST_82137).
